A KEGG organism pathway
Organism: Phasianus colchicus (Ring-necked pheasant) (Eukaryotes > Animals > Birds > Galliformes)
Genes are placed on KEGG's reference pathway by orthology. The organism may not use every step.

## Interactions and regulation (reference wiring, genes placed by orthology)
* Key: -> activation, -| inhibition, => induced expression, =| repressed expression, --- binding, -+- dissociation, ..> indirect effect, -/- lost interaction, ... state change.
* Calcium cation -> CALML4 group (CALML4, CALM1, CALM2, CALML3)
* CALML4 group -> MYLK group (MYLK, MYLK2, MYLK3, 116233855 [MYLK])
* MYLK group -> MYL6/MYL9 (phosphorylation)
* AGT -> AGTR1
* AGTR1 -> 116234656 [GNAQ]/116236152 [GNA11]; GNA12/GNA13
* 116234656 [GNAQ]/116236152 [GNA11] -> PROCA1 group (PROCA1, PLA2G3, PLA2G12A, PLA2G12B, PLA2G10, PLA2G4F, PLA2G4A, PLA2G6, 116228315 [PLA2G], 116228419 [PLA2G], 116242352 [PLA2G], 116242489 [PLA2G], 116242736 [PLA2G], 116242737 [PLA2G], 116228998 [PLA2G4], 116229000 [PLA2G4], 116229001 [PLA2G4], 116229002 [PLA2G4], 116229029 [PLA2G4], 116229030 [PLA2G4], 116229214 [PLA2G4], 116229215 [PLA2G4]); PLCB1/PLCB4/PLCB2
* PROCA1 group -> Arachidonate
* PLCB1/PLCB4/PLCB2 -> D-myo-Inositol 1,4,5-trisphosphate; Diacylglycerol
* D-myo-Inositol 1,4,5-trisphosphate -> ITPR1/ITPR2/ITPR3
* Diacylglycerol -> PRKCA group (PRKCA, PRKCB, PRKCD, PRKCE, PRKCH, PRKCQ)
* PRKCA group -> BRAF/RAF1
* BRAF/RAF1 -> MAP2K1/MAP2K2 (phosphorylation)
* MAP2K1/MAP2K2 -> MAPK1 (phosphorylation)
* MAPK1 -> CALD1 (phosphorylation)
* GNA12/GNA13 -> AVPR1A/AVPR1B; ARHGEF12/ARHGEF11
* AVPR1A/AVPR1B -> 116234656 [GNAQ]/116236152 [GNA11]
* ARHGEF12/ARHGEF11 -> RHOA
* RHOA -> ROCK1/ROCK2
* ROCK1/ROCK2 -| PPP1CC group (PPP1CC, PPP1CB, PPP1CA, PPP1R12A, PPP1R12B, PPP1R12C)
* PPP1CC group -| MYL6/MYL9 (dephosphorylation)
* L-Noradrenaline -> ADRA1A/ADRA1B/ADRA1D
* ADRA1A/ADRA1B/ADRA1D -> 116234656 [GNAQ]/116236152 [GNA11]; GNA12/GNA13
* 20-HETE -| KCNMA1 group (KCNMA1, KCNU1, KCNMB1, KCNMB4, 116243396 [KCNMB2])
* the complex of MYL6/MYL9 + MYH10/MYH9/MYH11 --- ACTA2/ACTG2
* EDN1/EDN2/EDN3 -> EDNRA
* EDNRA -> 116234656 [GNAQ]/116236152 [GNA11]; GNA12/GNA13
* 116225679 [AVP] -> AVPR1A/AVPR1B
* Adenosine -> ADORA2A/ADORA2B
* CALCA -> CALCRL/RAMP2/RAMP3
* ADM/ADM2 -> CALCRL/RAMP2/RAMP3
* 14,15-EET/11,12-EET/8,9-EET -> KCNMA1 group
* ADCY1 group (ADCY1, ADCY2, ADCY3, ADCY5, ADCY7, ADCY8, ADCY9) -> 3',5'-Cyclic AMP
* 3',5'-Cyclic AMP -> PRKACB/116239748 [PKA]
* PRKACB/116239748 [PKA] -> KCNMA1 group
* PRKACB/116239748 [PKA] -| MYLK group; ITPR1/ITPR2/ITPR3
* the complex of MYH10/MYH9/MYH11 + MYL6/MYL9 -+- ACTA2/ACTG2
* 116242626 [NPPA] -> NPR1
* NPR1 -> 3',5'-Cyclic GMP
* 3',5'-Cyclic GMP -> PRKG1
* PRKG1 -> KCNMA1 group; PPP1CC group
* PRKG1 -> IRAG1 (phosphorylation)
* IRAG1 -| ITPR1/ITPR2/ITPR3
* NPPC/116239968 [NPPC]/116242565 [NPPC] -> NPR2/116239745 [NPR2]
* Nitric oxide -> GUCY1A2 group (GUCY1A2, GUCY1A1, GUCY1B1, 116230814 [GUCY1B])
* GUCY1A2 group -> 3',5'-Cyclic GMP

## Genes
* ADRA1A (116231294): alpha-1A adrenergic receptor [K04135]
* ADRA1B (116232011): alpha-1B adrenergic receptor [K04136]
* ADRA1D (116226000): alpha-1D adrenergic receptor [K04137]
* AGT (116242721): angiotensinogen [K09821]
* AGTR1 (116230872): type-1 angiotensin II receptor [K04166]
* EDN1 (116226459): endothelin-1 [K16366]
* EDN2 (116230138): endothelin-2 [K16367]
* EDN3 (116225444): endothelin-3 [K05227]
* EDNRA (116226131): endothelin-1 receptor [K04197]
* 116225679: vasotocin-neurophysin VT [K05242]
* AVPR1A (116226686): vasopressin V1a receptor [K04226]
* AVPR1B (116237011): vasopressin V1b receptor [K04227]
* 116234656: guanine nucleotide-binding protein G(q) subunit alpha [K04634]
* 116236152: guanine nucleotide-binding protein subunit alpha-11 [K04635]
* PROCA1 (116227860): protein PROCA1 [K01047; EC 3.1.1.4]
* PLA2G3 (116228284): group 3 secretory phospholipase A2 [K01047; EC 3.1.1.4]
* 116228315: phospholipase A2, minor isoenzyme-like [K01047; EC 3.1.1.4]
* 116228419: phospholipase A2-like [K01047; EC 3.1.1.4]
* PLA2G12A (116231270): group XIIA secretory phospholipase A2 [K01047; EC 3.1.1.4]
* PLA2G12B (116235056): group XIIB secretory phospholipase A2-like protein [K01047; EC 3.1.1.4]
* PLA2G10 (116237595): phospholipase A2-like [K01047; EC 3.1.1.4]
* 116242352: phospholipase A2-like isoform X1 [K01047; EC 3.1.1.4]
* 116242489: basic phospholipase A2 Cdr-13-like [K01047; EC 3.1.1.4]
* 116242736: phospholipase A2, membrane associated-like isoform X1 [K01047; EC 3.1.1.4]
* 116242737: phospholipase A2, membrane associated-like [K01047; EC 3.1.1.4]
* 116228998: cytosolic phospholipase A2 beta-like [K16342; EC 3.1.1.4]
* 116229000: cytosolic phospholipase A2 epsilon-like [K16342; EC 3.1.1.4]
* 116229001: cytosolic phospholipase A2 epsilon-like [K16342; EC 3.1.1.4]
* 116229002: cytosolic phospholipase A2 epsilon-like [K16342; EC 3.1.1.4]
* 116229029: cytosolic phospholipase A2 epsilon-like [K16342; EC 3.1.1.4]
* 116229030: cytosolic phospholipase A2 epsilon-like [K16342; EC 3.1.1.4]
* PLA2G4F (116229031): cytosolic phospholipase A2 zeta [K16342; EC 3.1.1.4]
* 116229214: cytosolic phospholipase A2 epsilon-like [K16342; EC 3.1.1.4]
* 116229215: cytosolic phospholipase A2 epsilon-like [K16342; EC 3.1.1.4]
* PLA2G4A (116238666): cytosolic phospholipase A2 [K16342; EC 3.1.1.4]
* PLA2G6 (116233337): 85/88 kDa calcium-independent phospholipase A2 [K16343; EC 3.1.1.4]
* KCNMA1 (116235069): calcium-activated potassium channel subunit alpha-1 isoform X1 [K04936]
* KCNU1 (116234546): potassium channel subfamily U member 1 isoform X1 [K05274]
* KCNMB1 (116231972): calcium-activated potassium channel subunit beta-1 [K04937]
* 116243396: calcium-activated potassium channel subunit beta-2 [K04938]
* KCNMB4 (116226581): calcium-activated potassium channel subunit beta-4 [K04941]
* CACNA1C (116226870): voltage-dependent L-type calcium channel subunit alpha-1C [K04850]
* CACNA1D (116238597): voltage-dependent L-type calcium channel subunit alpha-1D [K04851]
* CACNA1F (116240105): voltage-dependent L-type calcium channel subunit alpha-1F [K04853]
* CACNA1S (116238729): voltage-dependent L-type calcium channel subunit alpha-1S [K04857]
* CALML4 (116225483): calmodulin-like protein 4 [K02183]
* CALM1 (116228916): calmodulin-1 [K02183]
* CALM2 (116229790): calmodulin-2 isoform X1 [K02183]
* CALML3 (116236465): calmodulin-like protein 3 [K02183]
* MYLK (116227380): myosin light chain kinase, smooth muscle isoform X1 [K00907; EC 2.7.11.18]
* MYLK2 (116227766): myosin light chain kinase 2, skeletal/cardiac muscle [K00907; EC 2.7.11.18]
* 116233855: myosin light chain kinase, smooth muscle-like isoform X1 [K00907; EC 2.7.11.18]
* MYLK3 (116243997): myosin light chain kinase 3 isoform X1 [K00907; EC 2.7.11.18]
* MYL6 (116241871): uncharacterized protein LOC116241871 [K12751]
* MYL9 (116236856): myosin regulatory light polypeptide 9 [K12755]
* MYH10 (116232668): myosin-10 isoform X1 [K10352]
* MYH9 (116233292): myosin-9 isoform X1 [K10352]
* MYH11 (116237475): myosin-11 isoform X1 [K10352]
* PLCB1 (116231881): 1-phosphatidylinositol 4,5-bisphosphate phosphodiesterase beta-1 [K05858; EC 3.1.4.11]
* PLCB4 (116231958): 1-phosphatidylinositol 4,5-bisphosphate phosphodiesterase beta-4 [K05858; EC 3.1.4.11]
* PLCB2 (116237964): 1-phosphatidylinositol 4,5-bisphosphate phosphodiesterase beta-2 [K05858; EC 3.1.4.11]
* ITPR1 (116236726): inositol 1,4,5-trisphosphate receptor type 1 [K04958]
* ITPR2 (116231423): inositol 1,4,5-trisphosphate receptor type 2 isoform X1 [K04959]
* ITPR3 (116236926): inositol 1,4,5-trisphosphate receptor type 3 [K04960]
* PRKCA (116232465): protein kinase C alpha type [K02677; EC 2.7.11.13]
* PRKCB (116237359): protein kinase C beta type isoform X1 [K19662; EC 2.7.11.13]
* PRKCD (116232318): protein kinase C delta type isoform X1 [K06068; EC 2.7.11.13]
* PRKCE (116229894): protein kinase C epsilon type [K18050; EC 2.7.11.13]
* PRKCH (116236605): protein kinase C eta type [K18051; EC 2.7.11.13]
* PRKCQ (116239617): protein kinase C theta type [K18052; EC 2.7.11.13]
* BRAF (116226814): serine/threonine-protein kinase B-raf isoform X1 [K04365; EC 2.7.11.1]
* RAF1 (116238931): RAF proto-oncogene serine/threonine-protein kinase isoform X1 [K04366; EC 2.7.11.1]
* MAP2K1 (116225470): dual specificity mitogen-activated protein kinase kinase 1 [K04368; EC 2.7.12.2]
* MAP2K2 (116235833): dual specificity mitogen-activated protein kinase kinase 2 isoform X1 [K04369; EC 2.7.12.2]
* MAPK1 (116228725): mitogen-activated protein kinase 1 isoform X1 [K04371; EC 2.7.11.24]
* CALD1 (116226885): caldesmon isoform X1 [K12327]
* ACTA2 (116238137): actin, aortic smooth muscle [K12313]
* ACTG2 (116234494): actin, gamma-enteric smooth muscle [K12315]
* PPP1CC (116228591): serine/threonine-protein phosphatase PP1-gamma catalytic subunit [K06269; EC 3.1.3.16]
* PPP1CB (116229780): serine/threonine-protein phosphatase PP1-beta catalytic subunit [K06269; EC 3.1.3.16]
* PPP1CA (116243020): serine/threonine-protein phosphatase PP1-alpha catalytic subunit [K06269; EC 3.1.3.16]
* PPP1R12A (116226728): protein phosphatase 1 regulatory subunit 12A isoform X1 [K06270]
* PPP1R12B (116238747): protein phosphatase 1 regulatory subunit 12B isoform X1 [K12329]
* PPP1R12C (116239627): LOW QUALITY PROTEIN: protein phosphatase 1 regulatory subunit 12C [K17457]
* GNA12 (116237643): guanine nucleotide-binding protein subunit alpha-12 [K04346]
* GNA13 (116232471): guanine nucleotide-binding protein subunit alpha-13 [K04639]
* ARHGEF12 (116233110): rho guanine nucleotide exchange factor 12 isoform X1 [K07532]
* ARHGEF11 (116237296): rho guanine nucleotide exchange factor 11 isoform X1 [K12331]
* RHOA (116240932): transforming protein RhoA isoform X1 [K04513]
* ROCK1 (116242203): rho-associated protein kinase 1 isoform X1 [K04514; EC 2.7.11.39]
* ROCK2 (116240378): rho-associated protein kinase 2 isoform X1 [K17388; EC 2.7.11.39]
* ADORA2A (116228463): adenosine receptor A2a [K04266]
* ADORA2B (116228020): adenosine receptor A2b [K04267]
* CALCA (116242985): calcitonin [K12332]
* ADM (116242886): ADM [K12333]
* ADM2 (116236436): protein ADM2 [K25343]
* CALCRL (116235938): calcitonin gene-related peptide type 1 receptor [K04577]
* RAMP2 (116233594): receptor activity-modifying protein 2 [K08448]
* RAMP3 (116228274): receptor activity-modifying protein 3 [K08449]
* ADCY1 (116228264): adenylate cyclase type 1 [K08041; EC 4.6.1.1]
* ADCY2 (116226507): adenylate cyclase type 2 [K08042; EC 4.6.1.1]
* ADCY3 (116235620): LOW QUALITY PROTEIN: adenylate cyclase type 3 [K08043; EC 4.6.1.1]
* ADCY5 (116227376): adenylate cyclase type 5 [K08045; EC 4.6.1.1]
* ADCY7 (116243930): adenylate cyclase type 7 [K08047; EC 4.6.1.1]
* ADCY8 (116227752): adenylate cyclase type 8 [K08048; EC 4.6.1.1]
* ADCY9 (116230251): adenylate cyclase type 9 [K08049; EC 4.6.1.1]
* PRKACB (116233372): cAMP-dependent protein kinase catalytic subunit beta [K04345; EC 2.7.11.11]
* 116239748: LOW QUALITY PROTEIN: cAMP-dependent protein kinase catalytic subunit beta-like [K04345; EC 2.7.11.11]
* 116242626: natriuretic peptides A [K12334]
* NPR1 (116239573): atrial natriuretic peptide receptor 1 [K12323; EC 4.6.1.2]
* NPPC (116235377): C-type natriuretic peptide [K12336]
* 116239968: uncharacterized protein LOC116239968 [K12336]
* 116242565: C-type natriuretic peptide 1-like [K12336]
* NPR2 (116239692): atrial natriuretic peptide receptor 2 [K12324; EC 4.6.1.2]
* 116239745: atrial natriuretic peptide receptor 2-like [K12324; EC 4.6.1.2]
* PRKG1 (116234759): cGMP-dependent protein kinase 1 [K07376; EC 2.7.11.12]
* IRAG1 (116242878): protein MRVI1 isoform X1 [K12337]
* GUCY1A2 (116237203): guanylate cyclase soluble subunit alpha-2 [K12318; EC 4.6.1.2]
* GUCY1A1 (116243161): guanylate cyclase soluble subunit alpha-1 [K12318; EC 4.6.1.2]
* 116230814: guanylate cyclase soluble subunit beta-2-like [K12319; EC 4.6.1.2]
* GUCY1B1 (116243134): guanylate cyclase soluble subunit beta-1 [K12319; EC 4.6.1.2]

Name of this pathway: Vascular smooth muscle contraction - Phasianus colchicus (Ring-necked pheasant)
KEGG pathway pcoc04270
Class: Organismal Systems > Circulatory system
